Thiamine diphosphate biosynthesis in Streptomyces resistomycificus

Class: Cofactor biosynthesis. Proteins placed by automatic annotation (unreviewed entries).

Sub-pathway: 4-amino-2-methyl-5-diphosphomethylpyrimidine from 5-amino-1-(5-phospho-D-ribosyl)imidazole
Step 2 of 3: hydroxymethylpyrimidine kinase (EC 2.7.1.49); phosphooxymethylpyrimidine kinase (EC 2.7.4.7). Genes: ADK37_17480 (A0A0L8L9K7)
  4-amino-5-hydroxymethyl-2-methylpyrimidine + ATP = 4-amino-2-methyl-5-(phosphooxymethyl)pyrimidine + ADP + H(+) [RHEA:23096]
  4-amino-2-methyl-5-(phosphooxymethyl)pyrimidine + ATP = 4-amino-2-methyl-5-(diphosphooxymethyl)pyrimidine + ADP [RHEA:19893]

Sub-pathway: thiamine phosphate from 4-amino-2-methyl-5-diphosphomethylpyrimidine and 4-methyl-5-(2-phosphoethyl)-thiazole
Step 1 of 1: thiamine phosphate synthase (EC 2.5.1.3). Genes: thiE (ADK37_28465, A0A0L8L229)
  4-methyl-5-(2-phosphooxyethyl)-thiazole + 4-amino-2-methyl-5-(diphosphooxymethyl)pyrimidine + H(+) = thiamine phosphate + diphosphate [RHEA:22328]
  2-(2-carboxy-4-methylthiazol-5-yl)ethyl phosphate + 4-amino-2-methyl-5-(diphosphooxymethyl)pyrimidine + 2 H(+) = thiamine phosphate + CO2 + diphosphate [RHEA:47848]
  2-[(2R,5Z)-2-carboxy-4-methylthiazol-5(2H)-ylidene]ethyl phosphate + 4-amino-2-methyl-5-(diphosphooxymethyl)pyrimidine + 2 H(+) = thiamine phosphate + CO2 + diphosphate [RHEA:47844]

Sub-pathway: thiamine diphosphate from thiamine phosphate
Step 1 of 1: thiamine-phosphate kinase (EC 2.7.4.16). Genes: thiL (ADK37_17485, A0A0L8L9F5)
  thiamine phosphate + ATP = thiamine diphosphate + ADP [RHEA:15913]

Not placed at a step:
Member: glycine oxidase (EC 1.4.3.19). Genes: ADK37_28445 (A0A0L8L1Z3)
  glycine + O2 + H2O = glyoxylate + H2O2 + NH4(+) [RHEA:11532]
Member: phosphomethylpyrimidine synthase (EC 4.1.99.17). Genes: thiC (ADK37_22050, A0A0L8L680)
  5-amino-1-(5-phospho-beta-D-ribosyl)imidazole + S-adenosyl-L-methionine = 4-amino-2-methyl-5-(phosphooxymethyl)pyrimidine + CO + 5'-deoxyadenosine + formate + L-methionine + 3 H(+) [RHEA:24840]
Member: thiazole synthase (EC 2.8.1.10). Genes: thiG (ADK37_28435, A0A0L8L226)
  [ThiS sulfur-carrier protein]-C-terminal-Gly-aminoethanethioate + 2-iminoacetate + 1-deoxy-D-xylulose 5-phosphate = [ThiS sulfur-carrier protein]-C-terminal Gly-Gly + 2-[(2R,5Z)-2-carboxy-4-methylthiazol-5(2H)-ylidene]ethyl phosphate + 2 H2O + H(+) [RHEA:26297]
